Protein lipoylation via exogenous pathway in Paecilomyces variotii No. 5

Class: Protein modification. Proteins placed by automatic annotation (unreviewed entries).

Other members. Genes: PVAR5_1853 (V5HUF7)
